Organism: Ensifer oleiphilus. Proteins placed by automatic annotation (unreviewed entries).

Member: preQ1 synthase (EC 1.7.1.13). Genes: queF (HT585_11480, A0A7Y6UMJ3)
  7-aminomethyl-7-carbaguanine + 2 NADP(+) = 7-cyano-7-carbaguanine + 2 NADPH + 3 H(+) [RHEA:13409]
Member: tRNA-guanosine(34) preQ1 transglycosylase (EC 2.4.2.29). Genes: tgt (HT585_06780, A0A7Y6UM24)
  7-aminomethyl-7-carbaguanine + guanosine(34) in tRNA = 7-aminomethyl-7-carbaguanosine(34) in tRNA + guanine [RHEA:24104]
Member: S-adenosylmethionine:tRNA ribosyltransferase-isomerase (EC 2.4.99.17). Genes: queA (HT585_06785, A0A7Y6ULX3)
  7-aminomethyl-7-carbaguanosine(34) in tRNA + S-adenosyl-L-methionine = epoxyqueuosine(34) in tRNA + adenine + L-methionine + 2 H(+) [RHEA:32155]
Member: epoxyqueuosine reductase (EC 1.17.99.6). Genes: queG (HT585_01220, A0A7Y6Q1Q7)
  epoxyqueuosine(34) in tRNA + AH2 = queuosine(34) in tRNA + A + H2O [RHEA:32159]

Pathway: tRNA-queuosine biosynthesis (trna modification) in Ensifer oleiphilus.
